Glycine biosynthesis in Rikenella microfusus

Class: Amino-acid biosynthesis. Proteins placed by automatic annotation (unreviewed entries).

Sub-pathway: glycine from L-serine
Step 1 of 1: glycine hydroxymethyltransferase (EC 2.1.2.1). Genes: glyA (NCTC11190_01100, A0A379MQY9)
  (6R)-5,10-methylene-5,6,7,8-tetrahydrofolate + glycine + H2O = (6S)-5,6,7,8-tetrahydrofolate + L-serine [RHEA:15481]
